# Starch and sucrose metabolism - Nanorana parkeri (Xizang Plateau frog)
KEGG pathway npr00500
Organism: Nanorana parkeri (Xizang Plateau frog) (Eukaryotes > Animals > Amphibians > Anura)
Genes are placed on KEGG's reference pathway by orthology. The organism may not use every step.
Class: Metabolism > Carbohydrate metabolism

Glycogen biosynthesis, glucose-1P => glycogen/starch (module M00854, complete in this genome):
1. D-Glucose 1-phosphate => UDP-glucose. UTP + D-Glucose 1-phosphate <=> Diphosphate + UDP-glucose (R00289, EC 2.7.7.9). Catalysed by UTP--glucose-1-phosphate uridylyltransferase: UGP2 (108786626).
2. UDP-glucose => Amylose. UDP-glucose + Amylose <=> UDP + Amylose (R00292, EC 2.4.1.11, 2.4.1.242). Catalysed by glycogenin: 108785075, GYG1 (108797305).
3. From the substrate of step 1: D-Glucose 1-phosphate => ADP-glucose. Reaction R00948. No gene is listed for this step.
4. ADP-glucose => Amylose. Reaction R02421. No gene is listed for this step.
5. Amylose <=> Starch (R02110, EC 2.4.1.18). Catalysed by 1,4-alpha-glucan branching enzyme: GBE1 (108804422).

Glycogen degradation, glycogen => glucose-6P (module M00855, complete in this genome):
1. Starch => D-Glucose 1-phosphate. Starch + Orthophosphate <=> Amylose + D-Glucose 1-phosphate (R02111, EC 2.4.1.1). Catalysed by glycogen phosphorylase: PYGL (108788588), 108792751, PYGB (108801223); glycogen debranching enzyme: AGL (108799770).
2. D-Glucose 1-phosphate <=> D-Glucose 6-phosphate (R08639, EC 5.4.2.2). Catalysed by phosphoglucomutase: PGM1 (108784916).

Further reactions:
- D-Glucose => D-Glucose 6-phosphate. ATP + D-Glucose <=> ADP + D-Glucose 6-phosphate (R00299, EC 2.7.1.1, 2.7.1.2). Catalysed by hexokinase: HK3 (108783761); glucokinase: GCK (108796074).
- D-Glucose 6-phosphate => D-Glucose. D-Glucose 6-phosphate + H2O <=> D-Glucose + Orthophosphate (R00303, EC 3.1.3.9). Catalysed by glucose-6-phosphatase: G6PC3 (108783991), G6PC1 (108792758).
- alpha,alpha-Trehalose => D-Glucose. alpha,alpha-Trehalose + H2O <=> 2 D-Glucose (R00010, EC 3.2.1.28). Catalysed by alpha,alpha-trehalase: TREH (108784109).
- D-Glucose 6-phosphate <=> D-Fructose 6-phosphate (R00771, EC 5.3.1.9). Catalysed by glucose-6-phosphate isomerase: GPI (108792177).
- D-Glucose 1-phosphate => alpha-D-Glucose 1,6-bisphosphate. 3-Phospho-D-glyceroyl phosphate + D-Glucose 1-phosphate <=> 3-Phospho-D-glycerate + alpha-D-Glucose 1,6-bisphosphate (R01660, EC 2.7.1.106). Catalysed by glucose-1,6-bisphosphate synthase: PGM2L1 (108799076).
- Cellobiose => D-Glucose. Cellobiose + H2O <=> 2 D-Glucose (R00306, EC 3.2.1.21). Catalysed by beta-glucosidase: 108804711; beta-glucosidase: 108792128.
- Cellodextrin => Cellobiose + D-Glucose. Cellodextrin + (n-2) H2O <=> (n-2) D-Glucose + Cellobiose (R02887, EC 3.2.1.21). Catalysed by beta-glucosidase: 108804711; beta-glucosidase: 108792128.
- Starch => D-Glucose. Starch + H2O <=> D-Glucose + Starch (R01790, EC 3.2.1.3). Catalysed by maltase-glucoamylase: MGAM (108797771).
- Starch <=> Dextrin + Maltose (R02112, EC 3.2.1.1). Catalysed by alpha-amylase: 108788521, 108788523.
- Maltose => D-Glucose. Maltose + H2O <=> 2 D-Glucose (R00028, EC 3.2.1.20). Catalysed by maltase-glucoamylase: MGAM; lysosomal alpha-glucosidase: 108792966, 108792971; neutral alpha-glucosidase C: GANC (108796444).
- Dextrin => D-Glucose. Dextrin + H2O <=> D-Glucose + Dextrin (R01791, EC 3.2.1.3). Catalysed by maltase-glucoamylase: MGAM.
- Maltodextrin => Maltose. Maltodextrin + H2O <=> Maltose (R11262, EC 3.2.1.1). Catalysed by alpha-amylase: 108788521, 108788523.
- UDP-glucose => D-Glucose 1-phosphate. UDP-glucose + H2O <=> UMP + D-Glucose 1-phosphate (R00287, EC 3.6.1.9). Catalysed by ectonucleotide pyrophosphatase/phosphodiesterase family member 1/3: ENPP1 (108796226), ENPP3 (108796231).
- Sucrose => D-Glucose + D-Fructose. Sucrose + H2O <=> D-Fructose + D-Glucose (R00801, EC 3.2.1.20). Catalysed by maltase-glucoamylase: MGAM; lysosomal alpha-glucosidase: 108792966, 108792971; neutral alpha-glucosidase C: GANC.
- D-Fructose => D-Fructose 6-phosphate. ATP + D-Fructose <=> ADP + D-Fructose 6-phosphate (R00760, EC 2.7.1.1). Catalysed by hexokinase: HK3.
- beta-D-Glucoside => D-Glucose. beta-D-Glucoside + H2O <=> D-Glucose + ROH (R03527, EC 3.2.1.21). Catalysed by beta-glucosidase: 108804711; beta-glucosidase: 108792128.

Other genes on the map:
- PGM2 (108795904): phosphoglucomutase-2 [K15779; EC 5.4.2.2, 5.4.2.7]

Modules complete in this genome:
- Glycogen degradation, glycogen => glucose-6P (M00855)
- Glycogen biosynthesis, glucose-1P => glycogen/starch (M00854)
